# D-Amino acid metabolism - Streptomyces subrutilus
KEGG pathway ssub00470
Organism: Streptomyces subrutilus (Prokaryotes > Bacteria > Actinomycetota > Streptomyces)
The steps and any description are KEGG's general ones. This genome's genes are matched to them by orthology.
Class: Metabolism > Metabolism of other amino acids

Reactions:
- cis-4-Hydroxy-D-proline => 1-Pyrroline-4-hydroxy-2-carboxylate. cis-4-Hydroxy-D-proline + Acceptor <=> 1-Pyrroline-4-hydroxy-2-carboxylate + Reduced acceptor (R11428, EC 1.5.99.-). Catalysed by D-hydroxyproline dehydrogenase subunit beta: CP968_08500; D-hydroxyproline dehydrogenase subunit alpha: CP968_08490.
- 1-Pyrroline-4-hydroxy-2-carboxylate => 2,5-Dioxopentanoate. 1-Pyrroline-4-hydroxy-2-carboxylate + H2O <=> 2,5-Dioxopentanoate + Ammonia (R02280, EC 3.5.4.22). Catalysed by 1-pyrroline-4-hydroxy-2-carboxylate deaminase: CP968_08485.
- D-Arginine => D-Ornithine. D-Arginine + H2O <=> D-Ornithine + Urea (R02458, EC 3.5.3.10). Catalysed by guanidinobutyrase / D-arginase: speB (CP968_21420).
- L-Alanine <=> D-Alanine (R00401, EC 5.1.1.1). Catalysed by alanine racemase: CP968_13765.
- D-Alanine => D-Alanyl-D-alanine. ATP + 2 D-Alanine <=> ADP + Orthophosphate + D-Alanyl-D-alanine (R01150, EC 6.3.2.4). Catalysed by D-alanine-D-alanine ligase: CP968_09940.
- D-Glutamine => D-Glutamate. D-Glutamine + H2O <=> D-Glutamate + Ammonia (R01579, EC 3.5.1.2). Catalysed by glutaminase: CP968_04840, CP968_14540; phosphoribosylformylglycinamidine synthase subunit PurQ / glutaminase: purQ (CP968_17875).
- D-Glutamate => UDP-N-acetylmuramoyl-L-alanyl-D-glutamate. ATP + UDP-N-acetylmuramoyl-L-alanine + D-Glutamate <=> ADP + Orthophosphate + UDP-N-acetylmuramoyl-L-alanyl-D-glutamate (R02783, EC 6.3.2.9). Catalysed by UDP-N-acetylmuramoylalanine--D-glutamate ligase: CP968_24250.
- L-Glutamate <=> D-Glutamate (R00260, EC 5.1.1.3). Catalysed by glutamate racemase: CP968_29515.
- L-Proline <=> D-Proline (R01255, EC 5.1.1.4). Catalysed by proline racemase: CP968_08480.
- LL-2,6-Diaminoheptanedioate <=> meso-2,6-Diaminoheptanedioate (R02735, EC 5.1.1.7). Catalysed by diaminopimelate epimerase: CP968_09055.
- meso-2,6-Diaminoheptanedioate => L-Lysine. meso-2,6-Diaminoheptanedioate <=> L-Lysine + CO2 (R00451, EC 4.1.1.20). Catalysed by diaminopimelate decarboxylase: lysA (CP968_04230), lysA (CP968_11035), CP968_20145.
